Pentose phosphate pathway in Phytohabitans suffuscus

Class: Carbohydrate degradation. Proteins placed by automatic annotation (unreviewed entries).

Sub-pathway: D-glyceraldehyde 3-phosphate and beta-D-fructose 6-phosphate from D-ribose 5-phosphate and D-xylulose 5-phosphate (non-oxidative stage)
Step 2 of 3: transaldolase (EC 2.2.1.2). Genes: tal2 (Psuf_007470, A0A6F8YBC8)
  D-sedoheptulose 7-phosphate + D-glyceraldehyde 3-phosphate = D-erythrose 4-phosphate + beta-D-fructose 6-phosphate [RHEA:17053]

Sub-pathway: D-ribulose 5-phosphate from D-glucose 6-phosphate (oxidative stage)
Step 1 of 3: glucose-6-phosphate dehydrogenase (NADP(+)) (EC 1.1.1.49); glucose-6-phosphate dehydrogenase [NAD(P)(+)] (EC 1.1.1.363). Genes: zwf (Psuf_007490, A0A6F8YBG6)
  D-glucose 6-phosphate + NADP(+) = 6-phospho-D-glucono-1,5-lactone + NADPH + H(+) [RHEA:15841]
Step 2 of 3: 6-phosphogluconolactonase (EC 3.1.1.31). Genes: pgl (Psuf_007510, A0A6F8YBS9)
  6-phospho-D-glucono-1,5-lactone + H2O = 6-phospho-D-gluconate + H(+) [RHEA:12556]
Step 3 of 3: phosphogluconate dehydrogenase (NADP(+)-dependent, decarboxylating) (EC 1.1.1.44). Genes: Psuf_044910 (A0A6F8YMI5)
  6-phospho-D-gluconate + NADP(+) = D-ribulose 5-phosphate + CO2 + NADPH [RHEA:10116]
